Folate biosynthesis - Gardnerella swidsinskii
KEGG pathway gsw00790
Organism: Gardnerella swidsinskii (Prokaryotes > Bacteria > Actinomycetota > Gardnerella)
The steps and any description are KEGG's general ones. This genome's genes are matched to them by orthology.
Class: Metabolism > Metabolism of cofactors and vitamins

Reactions
6-(Hydroxymethyl)-7,8-dihydropterin => 6-Hydroxymethyl-7,8-dihydropterin diphosphate. ATP + 6-(Hydroxymethyl)-7,8-dihydropterin <=> AMP + 6-Hydroxymethyl-7,8-dihydropterin diphosphate (R03503, EC 2.7.6.3). Catalysed by 2-amino-4-hydroxy-6-hydroxymethyldihydropteridine diphosphokinase: folK (K9E37_00040).
6-(Hydroxymethyl)-7,8-dihydropterin => Dihydropteroate. 6-(Hydroxymethyl)-7,8-dihydropterin + 4-Aminobenzoate <=> Dihydropteroate + H2O (R03066, EC 2.5.1.15). Catalysed by dihydropteroate synthase: folP (K9E37_00045).
6-Hydroxymethyl-7,8-dihydropterin diphosphate => Dihydropteroate. 6-Hydroxymethyl-7,8-dihydropterin diphosphate + 4-Aminobenzoate <=> Diphosphate + Dihydropteroate (R03067, EC 2.5.1.15). Catalysed by dihydropteroate synthase: folP.
Dihydropteroate => Dihydrofolate. ATP + Dihydropteroate + L-Glutamate <=> ADP + Orthophosphate + Dihydrofolate (R02237, EC 6.3.2.12, 6.3.2.17). Catalysed by dihydrofolate synthase / folylpolyglutamate synthase: K9E37_05435.
Dihydrofolate <=> Tetrahydrofolate. Tetrahydrofolate + NAD+ <=> Dihydrofolate + NADH + H+ (R00936, EC 1.5.1.3). Catalysed by dihydrofolate reductase: K9E37_05120.
Dihydrofolate <=> Tetrahydrofolate. Tetrahydrofolate + NADP+ <=> Dihydrofolate + NADPH + H+ (R00939, EC 1.5.1.3). Catalysed by dihydrofolate reductase: K9E37_05120.
Dihydrofolate <=> Folate. Dihydrofolate + NAD+ <=> Folate + NADH + H+ (R02235, EC 1.5.1.3). Catalysed by dihydrofolate reductase: K9E37_05120.
Folate => Tetrahydrofolate. Tetrahydrofolate + 2 NAD+ <=> Folate + 2 NADH + 2 H+ (R00937, EC 1.5.1.3). Catalysed by dihydrofolate reductase: K9E37_05120.
Tetrahydrofolate <=> THF-L-glutamate. ATP + Tetrahydrofolate + L-Glutamate <=> ADP + Orthophosphate + THF-L-glutamate (R00942, EC 6.3.2.17). Catalysed by dihydrofolate synthase / folylpolyglutamate synthase: K9E37_05435.
Folate => Tetrahydrofolate. Tetrahydrofolate + 2 NADP+ <=> Folate + 2 NADPH + 2 H+ (R00940, EC 1.5.1.3). Catalysed by dihydrofolate reductase: K9E37_05120.
Dihydrofolate <=> Folate. Dihydrofolate + NADP+ <=> Folate + NADPH + H+ (R02236, EC 1.5.1.3). Catalysed by dihydrofolate reductase: K9E37_05120.
7,8-Dihydrobiopterin => Tetrahydrobiopterin. Tetrahydrobiopterin + NADP+ <=> 7,8-Dihydrobiopterin + NADPH + H+ (R11765, EC 1.5.1.3). Catalysed by dihydrofolate reductase: K9E37_05120.
THF-polyglutamate <=> THF-polyglutamate. ATP + THF-polyglutamate(n) + L-Glutamate <=> ADP + Orthophosphate + THF-polyglutamate(n+1) (R04241, EC 6.3.2.17). Catalysed by dihydrofolate synthase / folylpolyglutamate synthase: K9E37_05435.
